Pathway: Glycosphingolipid biosynthesis - ganglio series - Gorilla gorilla gorilla (western lowland gorilla)
KEGG pathway ggo00604
Organism: Gorilla gorilla gorilla (western lowland gorilla) (Eukaryotes > Animals > Mammals > Primates)
The steps and any description are KEGG's general ones. This genome's genes are matched to them by orthology.
Class: Metabolism > Glycan biosynthesis and metabolism

## Glycosphingolipid biosynthesis, ganglio series, LacCer => GT3 (module M00069, complete in this genome)
Step 1: Lactosylceramide => GM3. CMP-N-acetylneuraminate + Lactosylceramide <=> CMP + GM3 (R05937, EC 2.4.3.9). Catalysed by lactosylceramide alpha-2,3-sialyltransferase (sialyltransferase 9): ST3GAL5 (101127197).
Step 2: GM3 => GD3. CMP-N-acetylneuraminate + GM3 <=> CMP + GD3 (R05940, EC 2.4.3.8). Catalysed by alpha-N-acetylneuraminate alpha-2,8-sialyltransferase (sialyltransferase 8A): ST8SIA1 (101134419).
Step 3: GD3 => GT3. CMP-N-acetylneuraminate + GD3 <=> CMP + GT3 (R05947, EC 2.4.3.8). Catalysed by alpha-N-acetyl-neuraminate alpha-2,8-sialyltransferase (sialyltransferase 8E): ST8SIA5 (101131579); alpha-N-acetylneuraminate alpha-2,8-sialyltransferase (sialyltransferase 8A): ST8SIA1.

## Further reactions
* Lactosylceramide => GA2. UDP-N-acetyl-D-galactosamine + Lactosylceramide <=> UDP + GA2 (R05938, EC 2.4.1.92). Catalysed by (N-Acetylneuraminyl)-galactosylglucosylceramide N-acetylgalactosaminyltransferase: B4GALNT1 (101142085).
* GA2 => Asialo-GM1. UDP-D-galactose + GA2 <=> UDP + Asialo-GM1 (R05956, EC 2.4.1.62). Catalysed by ganglioside galactosyltransferase: B3GALT4 (101147230).
* Asialo-GM1 => GM1b. CMP-N-acetylneuraminate + Asialo-GM1 <=> CMP + GM1b (R05957, EC 2.4.3.2). Catalysed by beta-galactoside alpha-2,3-sialyltransferase (sialyltransferase 4A): ST3GAL1 (101152668); beta-galactoside alpha-2,3-sialyltransferase (sialyltransferase 4B): ST3GAL2 (101130368).
* GM1b => GD1c. CMP-N-acetylneuraminate + GM1b <=> CMP + GD1c (R05958). Catalysed by alpha-N-acetyl-neuraminate alpha-2,8-sialyltransferase (sialyltransferase 8E): ST8SIA5.
* GM1b => GD1a. CMP-N-acetylneuraminate + GM1b <=> CMP + GD1a (R05959, EC 2.4.3.7). Catalysed by N-acetylgalactosaminide alpha-2,6-sialyltransferase (sialyltransferase 7C): ST6GALNAC3 (101143514); N-acetylgalactosaminide alpha-2,6-sialyltransferase (sialyltransferase 7D): ST6GALNAC4 (101151595); N-acetylgalactosaminide alpha-2,6-sialyltransferase (sialyltransferase 7E): ST6GALNAC5 (101145123).
* GM3 => GM2. UDP-N-acetyl-D-galactosamine + GM3 <=> UDP + GM2 (R05939, EC 2.4.1.92). Catalysed by (N-Acetylneuraminyl)-galactosylglucosylceramide N-acetylgalactosaminyltransferase: B4GALNT1.
* GM2 => GM1. UDP-D-galactose + GM2 <=> UDP + GM1 (R05941, EC 2.4.1.62). Catalysed by ganglioside galactosyltransferase: B3GALT4.
* GM1 => GD1a. CMP-N-acetylneuraminate + GM1 <=> CMP + GD1a (R05942, EC 2.4.3.2). Catalysed by beta-galactoside alpha-2,3-sialyltransferase (sialyltransferase 4A): ST3GAL1; beta-galactoside alpha-2,3-sialyltransferase (sialyltransferase 4B): ST3GAL2.
* GD1a => GT1a. CMP-N-acetylneuraminate + GD1a <=> CMP + GT1a (R05943, EC 2.4.3.-). Catalysed by alpha-N-acetyl-neuraminate alpha-2,8-sialyltransferase (sialyltransferase 8E): ST8SIA5.
* GM1 => GM2. GM1 + H2O <=> GM2 + D-Galactose (R06010, EC 3.2.1.23). Catalysed by beta-galactosidase: GLB1 (101125280).
* GM2 => GM3. GM2 + H2O <=> GM3 + N-Acetyl-D-galactosamine (R06004, EC 3.2.1.52). Catalysed by hexosaminidase: HEXA (101137195), HEXB (101142254).
* GD3 => GD2. UDP-N-acetyl-D-galactosamine + GD3 <=> UDP + GD2 (R05946, EC 2.4.1.92). Catalysed by (N-Acetylneuraminyl)-galactosylglucosylceramide N-acetylgalactosaminyltransferase: B4GALNT1.
* GD2 => GD1b. UDP-D-galactose + GD2 <=> UDP + GD1b (R05948, EC 2.4.1.62). Catalysed by ganglioside galactosyltransferase: B3GALT4.
* GD1b => GT1b. CMP-N-acetylneuraminate + GD1b <=> CMP + GT1b (R05949, EC 2.4.3.2). Catalysed by beta-galactoside alpha-2,3-sialyltransferase (sialyltransferase 4A): ST3GAL1; beta-galactoside alpha-2,3-sialyltransferase (sialyltransferase 4B): ST3GAL2.
* GT1b => GQ1b. CMP-N-acetylneuraminate + GT1b <=> CMP + GQ1b (R05950, EC 2.4.99.-). Catalysed by alpha-N-acetyl-neuraminate alpha-2,8-sialyltransferase (sialyltransferase 8E): ST8SIA5.
* GT3 => GT2. UDP-N-acetyl-D-galactosamine + GT3 <=> UDP + GT2 (R05952, EC 2.4.1.92). Catalysed by (N-Acetylneuraminyl)-galactosylglucosylceramide N-acetylgalactosaminyltransferase: B4GALNT1.
* GT2 => GT1c. UDP-D-galactose + GT2 <=> UDP + GT1c (R05953, EC 2.4.1.62). Catalysed by ganglioside galactosyltransferase: B3GALT4.

## Other genes on the map
* SLC33A1 (101133012): acetyl-coenzyme [K03372; EC 2.3.1.-]

## Compounds on the reference map, across all species
Lactosylceramide; GM3; GM2; GM1; GD1a; GT1a; GD3; GD2; GD1b; GT1b; GQ1b; GT3; GT2; GT1c; GQ1c; GP1c; GA2; Asialo-GM1; GM1b; GD1c; GD1a; GT1aalpha; GQ1balpha; GM2alpha; GM1alpha; GD1beta; Fucosyl-GM1; N-Acetylgalactosaminyl GM1b; N-Acetylgalactosaminyl GD1a; 9-O-Acetylated GD3; 9-O-Acetylated GT3

## Modules complete in this genome
* Glycosphingolipid biosynthesis, ganglio series, LacCer => GT3 (M00069)

## Related pathways
* Sphingolipid metabolism
